Cholesterol metabolism in Mobiluncus mulieris ATCC 35239
Subsystem of AGORA2 Mobiluncus mulieris ATCC 35239, a genome-scale metabolic model of Mobiluncus mulieris ATCC 35239, version 2.01. It holds 4 reactions and 3 genes.
Reactions are grouped by the subsystem they have in other AGORA2 strains.

- Dimethylallyl diphosphate + Isopentenyl diphosphate -> Geranyl diphosphate + Diphosphate in the cytoplasm. Dimethylallyltranstransferase (EC 2.5.1.1), encoded by unknown gene and HMPREF0580_RS07480 and unknown genes. Rhea 22411; KEGG R01658; MetaNetX MNXR97512.
- Geranyl diphosphate + Isopentenyl diphosphate -> Farnesyl diphosphate + Diphosphate in the cytoplasm. Geranyltranstransferase (EC 2.5.1.10), encoded by HMPREF0580_RS03190 or unknown genes and HMPREF0580_RS07480 and unknown gene). Rhea 19364; KEGG R02003; MetaNetX MNXR99634.
- Farnesyl diphosphate + Isopentenyl diphosphate -> 2-trans,6-trans,10-trans-geranylgeranyl diphosphate(3-) + Diphosphate in the cytoplasm. Farnesyltranstransferase (EC 2.5.1.29), encoded by HMPREF0580_RS03190 or HMPREF0580_RS07480. MetaNetX MNXR55435.
- Farnesyl diphosphate + Isopentenyl diphosphate -> Diphosphate + trans,trans,cis-Geranylgeranyl diphosphate in the cytoplasm. Farnesyltranstransferase (Trans, Trans, Cis-Geranylgeranyl Diphosphate-Generating) (EC 2.5.1.-), encoded by HMPREF0580_RS05050. MetaNetX MNXR99666.